AMP biosynthesis via de novo pathway in Yersinia ruckeri

Class: Purine metabolism. Proteins placed by automatic annotation (unreviewed entries).

Sub-pathway: AMP from IMP
Step 1 of 2: adenylosuccinate synthase (EC 6.3.4.4). Genes: purA (NCTC10476_01712, A0A085U9F4)
  IMP + L-aspartate + GTP = N(6)-(1,2-dicarboxyethyl)-AMP + GDP + phosphate + 2 H(+) [RHEA:15753]
Step 2 of 2: adenylosuccinate lyase (EC 4.3.2.2). Genes: purB (NCTC10476_00630, A0A0A8VI55)
  (2S)-2-[5-amino-1-(5-phospho-beta-D-ribosyl)imidazole-4-carboxamido]succinate = 5-amino-1-(5-phospho-beta-D-ribosyl)imidazole-4-carboxamide + fumarate [RHEA:23920]
  N(6)-(1,2-dicarboxyethyl)-AMP = fumarate + AMP [RHEA:16853]
